Organism: Glycine max
Source: MapMan bin assignment (PLAZA 5.0)

Genes assigned to this bin (2):
- LOC100784961 (elongator complex protein 3)
- LOC100818764 (elongator complex protein 3)

MapMan bin: RNA biosynthesis > RNA polymerase II-dependent transcription > transcription elongation > ELONGATOR transcription elongation complex > component ELP3
Identifier: 15.3.5.2.3
Parent bin: RNA biosynthesis > RNA polymerase II-dependent transcription > transcription elongation > ELONGATOR transcription elongation complex
